Staphylococcus aureus M51
=========================

Carbohydrate-active enzymes of this genome, by CAZy family (locus or protein name [GenBank protein]).
Taxonomy ID: 1280
Lineage: cellular organisms; Bacteria; Bacillati; Bacillota; Bacilli; Caryophanales; Staphylococcaceae; Staphylococcus
Glycoside Hydrolases (GH) in 13 proteins; GlycosylTransferases (GT) in 21 proteins; Carbohydrate Esterases (CE) in 2 proteins; Carbohydrate-Binding Modules (CBM) in 6 proteins

GH1 (1): C2G35_13395 [QAZ57654.1]
GH13 (2): C2G35_12360 (TreC) [QAZ57461.1]; C2G35_06760 [QAZ56415.1]
GH32 (1): C2G35_03700 [QAZ55880.1]
GH73 (5): C2G35_10245 [QAZ57078.1]; C2G35_09270 [QAZ56892.1]; C2G35_05370 [QAZ56151.1]; C2G35_00375 [QAZ55277.1]; C2G35_02300 [QAZ57903.1]
GH170 (1): C2G35_13775 [QAZ57971.1]
GHnc (3): C2G35_04095 [QAZ55955.1]; C2G35_03370 (SceD) [QAZ55823.1]; C2G35_00810 [QAZ55358.1]
GT2 (5): C2G35_13440 [QAZ57662.1]; C2G35_00265 (PgaC) [QAZ55255.1]; C2G35_11325 [QAZ57286.1]; C2G35_10995 [QAZ57222.1]; C2G35_00840 [QAZ55363.1]
GT4 (8): C2G35_00355 (GtfA) [QAZ55273.1]; C2G35_07030 (BshA) [QAZ56467.1]; C2G35_14095 [QAZ57783.1]; C2G35_11770 [QAZ57367.1]; C2G35_11765 [QAZ57366.1]; C2G35_09365 [QAZ56911.1]; C2G35_13940 [QAZ57754.1]; C2G35_13925 [QAZ57751.1]
GT8 (1): C2G35_00360 (GtfB) [QAZ55274.1]
GT26 (1): C2G35_11345 [QAZ57290.1]
GT28 (2): C2G35_07240 [QAZ56508.1]; C2G35_09480 [QAZ56930.1]
GT51 (2): C2G35_07070 [QAZ56475.1]; C2G35_04570 [QAZ56042.1]
GT119 (2): C2G35_08950 [QAZ56831.1]; C2G35_03440 [QAZ55835.1]
CE4 (1): C2G35_00255 (IcaB) [QAZ55253.1]
CE9 (1): C2G35_11010 (NagA) [QAZ57225.1]
CBM50 (4): C2G35_08225 [QAZ56695.1]; C2G35_06900 (EbpS) [QAZ56443.1]; C2G35_10700 [QAZ57164.1]; C2G35_14205 (SpA) [QAZ57804.1]
CBM50+CBM50 (1): C2G35_11195 [QAZ57261.1]
CBM50+CBM50+CBM50 (1): C2G35_12415 [QAZ57471.1]